Gluconeogenesis in Flavobacterium columnare

Class: Carbohydrate biosynthesis. Proteins placed by automatic annotation (unreviewed entries).

Member: glucose-6-phosphate isomerase (EC 5.3.1.9). Genes: pgi (EH230_09820, A0A437UC17)
  alpha-D-glucose 6-phosphate = beta-D-fructose 6-phosphate [RHEA:11816]
Member: triose-phosphate isomerase (EC 5.3.1.1). Genes: tpiA (EH230_06395, A0A437UAD8)
  D-glyceraldehyde 3-phosphate = dihydroxyacetone phosphate [RHEA:18585]
Member: phosphoenolpyruvate carboxykinase (ATP) (EC 4.1.1.49). Genes: pckA (EH230_09245, A0A437UDE7)
  oxaloacetate + ATP = phosphoenolpyruvate + ADP + CO2 [RHEA:18617]
Member: pyruvate carboxylase (EC 6.4.1.1). Genes: EH230_08735 (A0A437UBL0)
  hydrogencarbonate + pyruvate + ATP = oxaloacetate + ADP + phosphate + H(+) [RHEA:20844]
